CRYZ: predicted functional interactions
Reactome functional interaction network. Organism: Homo sapiens.

- CRYZ has a predicted functional interaction (classifier score) with ACOT13 (0.91).